Lipoprotein biosynthesis (N-acyl transfer) in Denitrobaculum tricleocarpae

Class: Protein modification. Proteins placed by automatic annotation (unreviewed entries).

Member: apolipoprotein N-acyltransferase (EC 2.3.1.269). Genes: lnt (FKG95_14640, A0A545TRS0)
  N-terminal S-1,2-diacyl-sn-glyceryl-L-cysteinyl-[lipoprotein] + a glycerophospholipid = N-acyl-S-1,2-diacyl-sn-glyceryl-L-cysteinyl-[lipoprotein] + a 2-acyl-sn-glycero-3-phospholipid + H(+) [RHEA:48228]
